Organism: Sequoiadendron giganteum
Source: MapMan bin assignment (PLAZA 5.0)

Genes assigned to this bin (2):
- SEGI_08653
- SEGI_18109

MapMan bin: Cell cycle organisation > organellar DNA replication > genome stability maintenance > RecA-activity effector (RadA)
Identifier: 13.5.8.4
Parent bin: Cell cycle organisation > organellar DNA replication > genome stability maintenance
